DTDP-L-rhamnose biosynthesis in Beijerinckia indica subsp. indica ATCC 9039

Class: Carbohydrate biosynthesis. Proteins placed by automatic annotation (unreviewed entries).

Member: dTDP-4-dehydrorhamnose 3,5-epimerase (EC 5.1.3.13). Genes: Bind_3503 (B2IFG0)
  dTDP-4-dehydro-6-deoxy-alpha-D-glucose = dTDP-4-dehydro-beta-L-rhamnose [RHEA:16969]
Member: dTDP-4-dehydrorhamnose reductase (EC 1.1.1.133). Genes: Bind_3501 (B2IFF8)
  dTDP-beta-L-rhamnose + NADP(+) = dTDP-4-dehydro-beta-L-rhamnose + NADPH + H(+) [RHEA:21796]
